Organism: Paenibacillus hemerocallicola. Proteins placed by automatic annotation (unreviewed entries).

Member: ribonucleoside-diphosphate reductase (EC 1.17.4.1). Genes: nrdF (FE784_01235, A0A5C4THD9), nrdE (FE784_01230, A0A5C4THT8)
  a 2'-deoxyribonucleoside 5'-diphosphate + [thioredoxin]-disulfide + H2O = a ribonucleoside 5'-diphosphate + [thioredoxin]-dithiol [RHEA:23252]

Pathway: DNA replication (genetic information processing) in Paenibacillus hemerocallicola.
